Organism: Beta vulgaris
Source: MapMan bin assignment (PLAZA 5.0)

Genes assigned to this bin (1):
- EL10Ac2g04205

MapMan bin: Photosynthesis > photophosphorylation > ATP synthase complex > membrane CF0 subcomplex > subunit b_
Identifier: 1.1.9.1.3
Parent bin: Photosynthesis > photophosphorylation > ATP synthase complex > membrane CF0 subcomplex
